# Arginine and proline metabolism - Shinella sumterensis
KEGG pathway ssum00330
Organism: Shinella sumterensis (Prokaryotes > Bacteria > Alphaproteobacteria > Shinella)
The steps and any description are KEGG's general ones. This genome's genes are matched to them by orthology.
Class: Metabolism > Amino acid metabolism

## Proline biosynthesis, glutamate => proline (module M00015, complete in this genome)
(1) L-Glutamate => L-Glutamyl 5-phosphate. ATP + L-Glutamate <=> ADP + L-Glutamyl 5-phosphate (R00239, EC 2.7.2.11). Catalysed by glutamate 5-kinase: proB (Q9314_10835).
(2) L-Glutamyl 5-phosphate => L-Glutamate 5-semialdehyde. L-Glutamate 5-semialdehyde + Orthophosphate + NADP+ <=> L-Glutamyl 5-phosphate + NADPH + H+ (R03313, EC 1.2.1.41). Catalysed by glutamate-5-semialdehyde dehydrogenase: Q9314_10830.
(3) L-Glutamate 5-semialdehyde <=> (S)-1-Pyrroline-5-carboxylate. L-Glutamate 5-semialdehyde <=> (S)-1-Pyrroline-5-carboxylate + H2O (R03314). Non-enzymatic.
(4) (S)-1-Pyrroline-5-carboxylate <=> L-Proline. L-Proline + NADP+ <=> (S)-1-Pyrroline-5-carboxylate + NADPH + H+ (R01251, EC 1.5.1.2). Catalysed by pyrroline-5-carboxylate reductase: proC (Q9314_16550), Q9314_19750, proC (Q9314_19840), Q9314_23645.

## Polyamine biosynthesis, arginine => ornithine => putrescine (module M00134, complete in this genome)
(1) L-Arginine => L-Ornithine. L-Arginine + H2O <=> L-Ornithine + Urea (R00551, EC 3.5.3.1). Catalysed by arginase: rocF (Q9314_13465).
(2) L-Ornithine => Putrescine. L-Ornithine <=> Putrescine + CO2 (R00670, EC 4.1.1.17). Catalysed by ornithine decarboxylase: odc2 (Q9314_14425).

## Proline degradation, proline => glutamate (module M00970, complete in this genome)
(1) L-Proline => (S)-1-Pyrroline-5-carboxylate. L-Proline + Quinone <=> (S)-1-Pyrroline-5-carboxylate + Hydroquinone (R01253, EC 1.5.5.2). Catalysed by RHH-type transcriptional regulator, proline utilization regulon repressor / proline dehydrogenase / delta 1-pyrroline-5-carboxylate dehydrogenase: putA (Q9314_22330).
(2) (S)-1-Pyrroline-5-carboxylate <=> L-Glutamate 5-semialdehyde. L-Glutamate 5-semialdehyde <=> (S)-1-Pyrroline-5-carboxylate + H2O (R03314). Non-enzymatic.
(3) L-Glutamate 5-semialdehyde => L-Glutamate. L-Glutamate 5-semialdehyde + NADP+ + H2O <=> L-Glutamate + NADPH + H+ (R13148, EC 1.2.1.88). Catalysed by RHH-type transcriptional regulator, proline utilization regulon repressor / proline dehydrogenase / delta 1-pyrroline-5-carboxylate dehydrogenase: putA.

## Proline metabolism (module M00972, partly present)
(1) L-Ornithine <=> L-Glutamate 5-semialdehyde. L-Ornithine + 2-Oxoglutarate <=> L-Glutamate 5-semialdehyde + L-Glutamate (R00667, EC 2.6.1.13). Catalysed by ornithine--oxo-acid transaminase: rocD (Q9314_13470).
(2) L-Glutamate 5-semialdehyde <=> (S)-1-Pyrroline-5-carboxylate. L-Glutamate 5-semialdehyde <=> (S)-1-Pyrroline-5-carboxylate + H2O (R03314). Non-enzymatic.
(3) (S)-1-Pyrroline-5-carboxylate <=> L-Proline. L-Proline + NAD+ <=> (S)-1-Pyrroline-5-carboxylate + NADH + H+ (R01248, EC 1.5.1.2). Catalysed by pyrroline-5-carboxylate reductase: proC, Q9314_19750, Q9314_23645. Alternatively: Reaction R01251 (proC, Q9314_19750, Q9314_23645), as in step 4 of module M00015.
(4) L-Proline => (S)-1-Pyrroline-5-carboxylate. Reaction R01253 (putA), as in step 1 of module M00970.

## Further reactions
  Agmatine => Putrescine. Agmatine + H2O <=> Putrescine + Urea (R01157, EC 3.5.3.11). Catalysed by agmatinase: speB (Q9314_04010), Q9314_22670.
  N4-Acetylaminobutanal => 4-Acetamidobutanoate. N4-Acetylaminobutanal + NAD+ + H2O <=> 4-Acetamidobutanoate + NADH + H+ (R05050, EC 1.2.1.3). Catalysed by aldehyde dehydrogenase (NAD+): Q9314_19020, Q9314_19125, Q9314_20685, Q9314_23440, Q9314_25460, Q9314_25640, Q9314_27155.
  gamma-L-Glutamylputrescine => gamma-Glutamyl-gamma-aminobutyraldehyde. gamma-L-Glutamylputrescine + H2O + Oxygen <=> gamma-Glutamyl-gamma-aminobutyraldehyde + Ammonia + Hydrogen peroxide (R07415, EC 1.4.3.-). Catalysed by gamma-glutamylputrescine oxidase: Q9314_07530, Q9314_11335, Q9314_21680, Q9314_23465.
  4-Guanidinobutanamide => 4-Guanidinobutanoate. 4-Guanidinobutanamide + H2O <=> 4-Guanidinobutanoate + Ammonia (R03180, EC 3.5.1.4). Catalysed by amidase: Q9314_17615, Q9314_22805, Q9314_22915, Q9314_26685.
  L-Arginine => 5-Guanidino-2-oxopentanoate. L-Arginine + Pyruvate <=> 5-Guanidino-2-oxopentanoate + L-Alanine (R08197, EC 2.6.1.84). Catalysed by arginine:pyruvate transaminase: Q9314_08385.
  5-Guanidino-2-oxopentanoate => 4-Guanidinobutanal. 5-Guanidino-2-oxopentanoate <=> 4-Guanidinobutanal + CO2 (R03178, EC 4.1.1.75). Catalysed by 5-guanidino-2-oxopentanoate decarboxylase: Q9314_27100.
  4-Guanidinobutanal => 4-Guanidinobutanoate. 4-Guanidinobutanal + NAD+ + H2O <=> 4-Guanidinobutanoate + NADH + H+ (R03177, EC 1.2.1.54). Catalysed by 4-guanidinobutyraldehyde dehydrogenase / NAD-dependent aldehyde dehydrogenase: Q9314_21520.
  N-Carbamoylputrescine => Putrescine. N-Carbamoylputrescine + H2O <=> Putrescine + CO2 + Ammonia (R01152, EC 3.5.1.53). Catalysed by N-carbamoylputrescine amidase: aguB (Q9314_21645).
  4-Aminobutyraldehyde => 4-Aminobutanoate. 4-Aminobutyraldehyde + NADP+ + H2O <=> 4-Aminobutanoate + NADPH + H+ (R01986, EC 1.2.1.3). Catalysed by aldehyde dehydrogenase (NAD+): Q9314_19020, Q9314_19125, Q9314_20685, Q9314_23440, Q9314_25460, Q9314_25640, Q9314_27155.
  4-Aminobutyraldehyde => 4-Aminobutanoate. 4-Aminobutyraldehyde + NAD+ + H2O <=> 4-Aminobutanoate + NADH + H+ (R02549, EC 1.2.1.19, 1.2.1.3, 1.2.1.-). Catalysed by aldehyde dehydrogenase (NAD+): Q9314_19020, Q9314_19125, Q9314_20685, Q9314_23440, Q9314_25460, Q9314_25640, Q9314_27155; aminobutyraldehyde dehydrogenase: Q9314_16985; 4-guanidinobutyraldehyde dehydrogenase / NAD-dependent aldehyde dehydrogenase: Q9314_21520.
  Putrescine => 4-Aminobutyraldehyde. Putrescine + Pyruvate <=> 4-Aminobutyraldehyde + L-Alanine (R08714, EC 2.6.1.113). Catalysed by putrescine---pyruvate transaminase: Q9314_05235.
  Carboxyspermidine => Spermidine. Carboxyspermidine <=> Spermidine + CO2 (R09081, EC 4.1.1.96). Catalysed by carboxynorspermidine decarboxylase: Q9314_07215.
  Creatinine <=> Creatine. Creatinine + H2O <=> Creatine (R01884, EC 3.5.2.10). Catalysed by creatinine amidohydrolase: Q9314_14475.
  Creatinine => N-Methylhydantoin. Creatinine + H2O <=> N-Methylhydantoin + Ammonia (R02922, EC 3.5.4.21). Catalysed by cytosine/creatinine deaminase: Q9314_22825.
  N-Methylhydantoin <=> N-Carbamoylsarcosine. ATP + N-Methylhydantoin + 2 H2O <=> ADP + Orthophosphate + N-Carbamoylsarcosine (R03187, EC 3.5.2.14). Catalysed by N-methylhydantoinase A: Q9314_23065, Q9314_23505, Q9314_23725, Q9314_26400; N-methylhydantoinase B: Q9314_23060, Q9314_23500, Q9314_23720, Q9314_26395.
  L-Glutamate 5-semialdehyde => L-Glutamate. L-Glutamate 5-semialdehyde + NAD+ + H2O <=> L-Glutamate + NADH + H+ (R00245, EC 1.2.1.88). Catalysed by RHH-type transcriptional regulator, proline utilization regulon repressor / proline dehydrogenase / delta 1-pyrroline-5-carboxylate dehydrogenase: putA.
  (S)-1-Pyrroline-5-carboxylate => L-Glutamate. (S)-1-Pyrroline-5-carboxylate + NAD+ + 2 H2O <=> L-Glutamate + NADH + H+ (R00707, EC 1.2.1.88). Catalysed by RHH-type transcriptional regulator, proline utilization regulon repressor / proline dehydrogenase / delta 1-pyrroline-5-carboxylate dehydrogenase: putA.
  L-1-Pyrroline-3-hydroxy-5-carboxylate => Hydroxyproline. Hydroxyproline + NAD+ <=> L-1-Pyrroline-3-hydroxy-5-carboxylate + NADH + H+ (R03291, EC 1.5.1.2). Catalysed by pyrroline-5-carboxylate reductase: proC, Q9314_19750, Q9314_23645.
  L-1-Pyrroline-3-hydroxy-5-carboxylate => Hydroxyproline. Hydroxyproline + NADP+ <=> L-1-Pyrroline-3-hydroxy-5-carboxylate + NADPH + H+ (R03293, EC 1.5.1.2). Catalysed by pyrroline-5-carboxylate reductase: proC, Q9314_19750, Q9314_23645.
  L-4-Hydroxyglutamate semialdehyde => L-erythro-4-Hydroxyglutamate. L-erythro-4-Hydroxyglutamate + NADH + H+ <=> L-4-Hydroxyglutamate semialdehyde + NAD+ + H2O (R05051, EC 1.2.1.88). Catalysed by RHH-type transcriptional regulator, proline utilization regulon repressor / proline dehydrogenase / delta 1-pyrroline-5-carboxylate dehydrogenase: putA.
  L-erythro-4-Hydroxyglutamate => (4R)-4-Hydroxy-2-oxoglutarate. L-erythro-4-Hydroxyglutamate + 2-Oxoglutarate <=> (4R)-4-Hydroxy-2-oxoglutarate + L-Glutamate (R05052, EC 2.6.1.1). Catalysed by aspartate aminotransferase: Q9314_11375, Q9314_16630, Q9314_23715.
  L-erythro-4-Hydroxyglutamate => (4R)-4-Hydroxy-2-oxoglutarate. D-Aspartate + (4R)-4-Hydroxy-2-oxoglutarate <=> Oxaloacetate + L-erythro-4-Hydroxyglutamate (R05053, EC 2.6.1.21). Catalysed by D-alanine transaminase: Q9314_00620, Q9314_24095.
  L-1-Pyrroline-3-hydroxy-5-carboxylate => L-erythro-4-Hydroxyglutamate. L-1-Pyrroline-3-hydroxy-5-carboxylate + NAD+ + 2 H2O <=> L-erythro-4-Hydroxyglutamate + NADH + H+ (R04444, EC 1.2.1.88). Catalysed by RHH-type transcriptional regulator, proline utilization regulon repressor / proline dehydrogenase / delta 1-pyrroline-5-carboxylate dehydrogenase: putA.
  L-1-Pyrroline-3-hydroxy-5-carboxylate => L-erythro-4-Hydroxyglutamate. L-1-Pyrroline-3-hydroxy-5-carboxylate + NADP+ + 2 H2O <=> L-erythro-4-Hydroxyglutamate + NADPH + H+ (R04445, EC 1.2.1.88). Catalysed by RHH-type transcriptional regulator, proline utilization regulon repressor / proline dehydrogenase / delta 1-pyrroline-5-carboxylate dehydrogenase: putA.
  L-Proline <=> D-Proline (R01255, EC 5.1.1.4). Catalysed by proline racemase: Q9314_20470.
  L-Ornithine <=> L-Proline. L-Ornithine <=> L-Proline + Ammonia (R00671, EC 4.3.1.12). Catalysed by ornithine cyclodeaminase: Q9314_22660.
  Peptide => L-Proline. Peptide + H2O <=> L-Proline + Peptide (R00135, EC 3.4.11.5). Catalysed by proline iminopeptidase: pip (Q9314_04580).
  Carboxynorspermidine => Norspermidine. Carboxynorspermidine <=> Norspermidine + CO2 (R09082, EC 4.1.1.96). Catalysed by carboxynorspermidine decarboxylase: Q9314_07215.

## Modules complete in this genome
  Polyamine biosynthesis, arginine => ornithine => putrescine (M00134)
  Proline biosynthesis, glutamate => proline (M00015)
  Proline degradation, proline => glutamate (M00970)
